Fatty acid biosynthesis in Peptoniphilus vaginalis
Subsystem of 1756987.3 (emmamglass/ProbioticsAndWomensHealth), a genome-scale metabolic model of Peptoniphilus vaginalis. It holds 36 reactions and 13 genes.
The model file names no subsystems; reactions are grouped by the subsystem or pathway that their identifiers have in BiGG, VMH, KEGG or MetaCyc, so a group may be only a fragment of its pathway.
Identifiers like mdv:C5Q96_01030 are KEGG genes, often of other species, which seem to stand in for this genome's matching genes.

reaction | equation | compartment | EC | gene rule | PMID
ACCOACr | H2CO3 + ATP + Acetyl-CoA => Malonyl-CoA + ADP + Phosphate + H+ | cytosol | 6.4.1.2 | mdv:C5Q96_01030 or cac:CA_C3572 or mdv:C5Q96_01025 or ped:ING2D1G_1346 | -
FabD | H+ + Malonyl-CoA + ACP <=> Malonyl-acyl-carrierprotein- + CoA | cytosol | 2.3.1.39, 2.3.1.85, 2.3.1.86 | mdv:C5Q96_01045 | -
3-oxo-hexanoyl-[acyl-carrier protein] synthase | Butyryl-ACP + Malonyl-acyl-carrierprotein- <=> CO2 + 3-Oxohexanoyl-[acp] + ACP | cytosol | 2.3.1.179, 2.3.1.180, 2.3.1.41 | ped:ING2D1G_1337 | -
3-Hydroxyhexanoyl-[Acyl-Carrier Protein] Reductase | D-3-Hydroxyhexanoyl-[acp] + NADP <=> 3-Oxohexanoyl-[acp] + NADPH | cytosol | 1.1.1.100, 2.3.1.85, 2.3.1.86 | spoa:EQM13_17665 or cbei:LF65_01127 or phar:NCTC13077_01551 | -
3-oxoacyl-[acyl-carrier-protein] synthase | Myristoyl-ACP + Malonyl-acyl-carrierprotein- <=> CO2 + 3-oxohexadecanoyl-acp + ACP | cytosol | 2.3.1.179, 2.3.1.180, 2.3.1.41 | ped:ING2D1G_1337 | -
(3R)-3-Hydroxypalmitoyl-[acyl-carrier-protein]:NADP+ oxidoreductase | R-3-hydroxypalmitoyl-acyl-carrierprotein- + NADP + 2 H+ <=> 3-oxohexadecanoyl-acp + NADPH | cytosol | 1.1.1.100, 2.3.1.85, 2.3.1.86 | spoa:EQM13_17665 or cbei:LF65_01127 or phar:NCTC13077_01551 | -
3-oxo-decanoyl-[acyl-carrier protein] synthase | Octanoyl-ACP + Malonyl-acyl-carrierprotein- <=> CO2 + 3-oxodecanoyl-acp + ACP | cytosol | 2.3.1.179, 2.3.1.180, 2.3.1.41 | ped:ING2D1G_1337 | -
(3R)-3-Hydroxydecanoyl-[acyl-carrier-protein]:NADP+ oxidoreductase | (R)-3-Hydroxydecanoyl-[acyl-carrier protein] + NADP <=> 3-oxodecanoyl-acp + NADPH + H+ | cytosol | 1.1.1.100, 2.3.1.85, 2.3.1.86 | spoa:EQM13_17665 or cbei:LF65_01127 or phar:NCTC13077_01551 | -
Beta-Ketoacyl-Acp Synthetase | Dodecanoyl-ACP + Malonyl-acyl-carrierprotein- <=> CO2 + 3-oxotetradecanoyl-acp + ACP | cytosol | 2.3.1.179, 2.3.1.180, 2.3.1.41 | ped:ING2D1G_1337 | -
3-Oxo-Meristoyl-[Acyl-Carrier Protein] Reductase | HMA + NADP <=> 3-oxotetradecanoyl-acp + NADPH | cytosol | 1.1.1.100, 2.3.1.85, 2.3.1.86 | spoa:EQM13_17665 or cbei:LF65_01127 or phar:NCTC13077_01551 | -
3-oxo-octanoyl-[acyl-carrier protein] synthase | Hexanoyl-ACP + H+ + Malonyl-acyl-carrierprotein- <=> CO2 + 3-oxooctanoyl-acp + ACP | cytosol | 2.3.1.179, 2.3.1.180, 2.3.1.41 | ped:ING2D1G_1337 | -
(3R)-3-Hydroxyoctanoyl-[acyl-carrier-protein]:NADP+ oxidoreductase | (R)-3-Hydroxyoctanoyl-[acyl-carrier protein] + NADP <=> 3-oxooctanoyl-acp + NADPH + H+ | cytosol | 1.1.1.100, 2.3.1.85, 2.3.1.86 | spoa:EQM13_17665 or cbei:LF65_01127 or phar:NCTC13077_01551 | -
Acetoacetyl-[Acyl-Carrier Protein] Synthase | Acetyl-ACP + Malonyl-acyl-carrierprotein- <=> CO2 + Acetoacetyl-ACP + ACP | cytosol | 2.3.1.179, 2.3.1.180, 2.3.1.41 | ped:ING2D1G_1337 | -
(3R)-3-Hydroxybutanoyl-[acyl-carrier protein]:NADP+ oxidoreductase | (R)-3-Hydroxybutanoyl-[acyl-carrier protein] + NADP <=> Acetoacetyl-ACP + NADPH | cytosol | 1.1.1.100, 2.3.1.85, 2.3.1.86 | spoa:EQM13_17665 or cbei:LF65_01127 or phar:NCTC13077_01551 | -
3-oxo-dodecanoyl-[acyl-carrier protein] synthase | Decanoyl-ACP + Malonyl-acyl-carrierprotein- <=> CO2 + 3-oxododecanoyl-acp + ACP | cytosol | 2.3.1.179, 2.3.1.180, 2.3.1.41 | ped:ING2D1G_1337 | -
3-Oxo-Dodecanoyl-[Acyl-Carrier Protein] Reductase | D-3-Hydroxydodecanoyl-[acp] + NADP <=> 3-oxododecanoyl-acp + NADPH | cytosol | 1.1.1.100, 2.3.1.85, 2.3.1.86 | spoa:EQM13_17665 or cbei:LF65_01127 or phar:NCTC13077_01551 | -
3-Oxoacyl-[Acyl-Carrier-Protein] Synthase Homolog | hexadecanoyl-acp + H+ + Malonyl-acyl-carrierprotein- <=> 3-Oxostearoyl-[acp] + CO2 + ACP | cytosol | 2.3.1.-, 2.3.1.179, 2.3.1.41 | ped:ING2D1G_1337 | -
Fatty-Acyl-Acp Hydrolase (N-C8:0) | H2O + Octanoyl-ACP <=> octanoate + H+ + ACP | cytosol | 3.1.2.-, 3.1.2.14 | phar:NCTC13077_00989 | -
Fatty-Acyl-Acp Hydrolase (N-C10:0) | H2O + Decanoyl-ACP <=> Decanoate + H+ + ACP | cytosol | 3.1.2.-, 3.1.2.14 | phar:NCTC13077_00989 | -
3.1.2.21-RXN | H2O + Dodecanoyl-ACP <=> ddca + H+ + ACP | cytosol | 3.1.2.14, 3.1.2.21 | phar:NCTC13077_00989 | -
Oleoyl-[acyl-carrier-protein] hydrolase | H2O + hexadecanoyl-acp <=> Palmitate + ACP | cytosol | 2.3.1.85, 3.1.2.14 | - | -
Acyl-Coenzyme A Ligase | Palmitate + ATP + CoA => Palmitoyl-CoA + PPi + AMP + H+ | cytosol | 6.2.1.3 | ipo:Ilyop_2170 | -
Fatty-Acid Synthase | (R)-3-Hydroxyoctanoyl-[acyl-carrier protein] <=> (2E)-Octenoyl-[acp] + H2O | cytosol | 2.3.1.85, 2.3.1.86, 4.2.1.58 | ped:ING2D1G_1336 | -
Trans Oct-2-Enoyl-[Acp] Reductase | NAD + Octanoyl-ACP <=> NADH + H+ + (2E)-Octenoyl-[acp] | cytosol | 1.3.1.9, 2.3.1.86 | erm:EYR00_02470 | -
Fatty-Acid Synthase | D-3-Hydroxyhexanoyl-[acp] <=> (2E)-Hexenoyl-[acp] + H2O | cytosol | 2.3.1.85, 2.3.1.86, 4.2.1.58 | ped:ING2D1G_1336 | -
Trans Hex-2-Enoyl-[Acp]-Reductase | NAD + Hexanoyl-ACP <=> NADH + H+ + (2E)-Hexenoyl-[acp] | cytosol | 1.3.1.9, 2.3.1.86 | erm:EYR00_02470 | -
Fatty-Acid Synthase | (R)-3-Hydroxydecanoyl-[acyl-carrier protein] <=> (2E)-Decenoyl-[acp] + H2O + H+ | cytosol | 2.3.1.85, 2.3.1.86, 4.2.1.58 | ped:ING2D1G_1336 | -
2enoyl-acp reductase (c10:0) | NAD + Decanoyl-ACP <=> NADH + 2 H+ + (2E)-Decenoyl-[acp] | cytosol | 1.3.1.9, 2.3.1.86 | erm:EYR00_02470 | -
Crotonoyl-[Acyl-Carrier-Protein] Hydratase | (R)-3-Hydroxybutanoyl-[acyl-carrier protein] <=> But-2-enoyl-[acyl-carrier protein] + H2O | cytosol | 4.2.1.58 | ped:ING2D1G_1336 | -
2enoyl-acp reductase (c4:0) | NAD + Butyryl-ACP <=> NADH + 2 H+ + But-2-enoyl-[acyl-carrier protein] | cytosol | 1.3.1.9, 2.3.1.86 | erm:EYR00_02470 | -
Fatty-Acid Synthase | D-3-Hydroxydodecanoyl-[acp] <=> (2E)-Dodecenoyl-[acp] + H2O | cytosol | 2.3.1.85, 2.3.1.86, 4.2.1.58 | ped:ING2D1G_1336 | -
Trans Dodec-2-Enoyl-[Acp] Reductase | NAD + Dodecanoyl-ACP <=> NADH + 2 H+ + (2E)-Dodecenoyl-[acp] | cytosol | 1.3.1.9, 2.3.1.86 | erm:EYR00_02470 | -
Fatty-Acid Synthase | HMA <=> (2E)-Tetradecenoyl-[acp] + H2O | cytosol | 2.3.1.85, 2.3.1.86, 4.2.1.59 | ped:ING2D1G_1336 | -
C-acyltransferase(decarboxylating, oxoacyl- and enoyl-reducing) | NAD + Myristoyl-ACP <=> NADH + 2 H+ + (2E)-Tetradecenoyl-[acp] | cytosol | 1.3.1.9, 2.3.1.86 | erm:EYR00_02470 | -
Fatty-Acid Synthase | 2 H+ + R-3-hydroxypalmitoyl-acyl-carrierprotein- <=> (2E)-Hexadecenoyl-[acp] + H2O | cytosol | 2.3.1.85, 2.3.1.86, 4.2.1.61 | ped:ING2D1G_1336 | -
2enoyl-acp reductase (c16:0) | NAD + hexadecanoyl-acp <=> NADH + H+ + (2E)-Hexadecenoyl-[acp] | cytosol | 1.3.1.9, 2.3.1.86 | erm:EYR00_02470 | -

Genes: mdv:C5Q96_01030, cac:CA_C3572, mdv:C5Q96_01025, ped:ING2D1G_1346, spoa:EQM13_17665, cbei:LF65_01127, phar:NCTC13077_01551, ped:ING2D1G_1336, mdv:C5Q96_01045, ped:ING2D1G_1337, ipo:Ilyop_2170, erm:EYR00_02470, phar:NCTC13077_00989